Organism: Fragaria vesca
Source: MapMan bin assignment (PLAZA 5.0)

Genes assigned to this bin (4):
FvH4_4g23590, FvH4_6g41180, FvH4_3g03620, FvH4_4g33130

MapMan bin: Phytohormone action > cytokinin > perception and signal transduction > receptor protein (AHK)
Identifier: 11.4.2.1
Parent bin: Phytohormone action > cytokinin > perception and signal transduction
